Organism: Homo sapiens
Evidence: text mining, prediction, high-throughput screens or automatic expansion of pathway diagrams; not curated as such by hand

Text-mined or predicted regulation:
- Transcription factors without a cited paper, each regulates transcription of [this gene product]: CTCF, ETS1, TFAP2C [PAZAR, DoRothEA confidence D]; ESRRA, MAFF, MAFK [ENCODE-proximal]

Intercellular roles and location: intracellular

Target: FASTKD5
Identifier: Q7L8L6
Protein name: Non-canonical pre-mRNAs endonuclease FASTKD5, mitochondrial